L-proline biosynthesis in Lactonifactor longoviformis DSM 17459

Class: Amino-acid biosynthesis. Proteins placed by automatic annotation (unreviewed entries).

Sub-pathway: L-glutamate 5-semialdehyde from L-glutamate
Step 1 of 2: glutamate 5-kinase (EC 2.7.2.11). Genes: proB (SAMN02745158_02800, A0A1M4ZJR9), proB (SAMN02745158_02845, A0A1M4ZPB9)
  L-glutamate + ATP = L-glutamyl 5-phosphate + ADP [RHEA:14877]
Step 2 of 2: glutamate-5-semialdehyde dehydrogenase (EC 1.2.1.41). Genes: proA (SAMN02745158_02803, A0A1M4ZJW5)
  L-glutamate 5-semialdehyde + phosphate + NADP(+) = L-glutamyl 5-phosphate + NADPH + H(+) [RHEA:19541]

Sub-pathway: L-proline from L-glutamate 5-semialdehyde
Step 1 of 1: pyrroline-5-carboxylate reductase (EC 1.5.1.2). Genes: proC (SAMN02745158_00469, A0A1M4T8K8), proC (SAMN02745158_02924, A0A1M4ZX26)
  L-proline + NADP(+) = (S)-1-pyrroline-5-carboxylate + NADPH + 2 H(+) [RHEA:14109]
  L-proline + NAD(+) = (S)-1-pyrroline-5-carboxylate + NADH + 2 H(+) [RHEA:14105]
